One subsystem of AGORA2 Clostridioides difficile ERR2221225, a genome-scale metabolic model of Clostridioides difficile ERR2221225, version 2.01: 5 reactions.

- glycine betaine + 2 H+ + NADH + phosphate -> Acetyl phosphate + H2O + NAD+ + trimethylamine in the cytosol. Betaine reductase (EC 1.21.4.4), no gene assigned.
- Glycine + 2 H+ + NADH + phosphate -> Acetyl phosphate + H2O + NAD+ + Ammonium in the cytosol. Glycine reductase (EC 1.21.4.2), no gene assigned.
- 3-methyl-2-oxopentanoate + H2O + NAD+ -> 2-methylbutyrate + CO2 + H+ + NADH in the cytosol. L-isoleucine Stickland reaction, second step, no gene assigned.
- 4-methyl-2-oxopentanoate + H2O + NAD+ -> CO2 + H+ + Isovalerate, 3-Methylbutanoate + NADH in the cytosol. L-leucine Stickland reaction, second step, no gene assigned.
- 3-methyl-2-oxobutanoate + H2O + NAD+ -> CO2 + H+ + Isobutyrate, 2-Methylpropanoate + NADH in the cytosol. L-valine Stickland reaction, second step, no gene assigned.

Subsystem: Stickland reaction